Organism: Chenopodium quinoa
Source: MapMan bin assignment (MapMan store resource 546)

Genes assigned to this bin (1):
- aur62040070-ra

MapMan bin: RNA biosynthesis > RNA polymerase II-dependent transcription > transcription co-activation > MEDIATOR complex > head module > component MED18
Identifier: 15.3.4.4.1.5
Parent bin: RNA biosynthesis > RNA polymerase II-dependent transcription > transcription co-activation > MEDIATOR complex > head module
